MapMan bin: RNA processing > organelle machinery > RNA modification > C-to-U RNA editing > PPR-type RNA editing factor activities > RNA editing factor (DYW7)
Species: Ananas comosus
Database: MapMan bin assignment (PLAZA 5.0)
Identifier: 16.11.3.3.4.32
Parent bin: RNA processing > organelle machinery > RNA modification > C-to-U RNA editing > PPR-type RNA editing factor activities

Genes assigned to this bin (1):
- LOC109725380 (pentatricopeptide repeat-containing protein At1g19720)
